Organism: Aureimonas jatrophae. Proteins placed by automatic annotation (unreviewed entries).

Sub-pathway: (S)-ureidoglycolate from allantoate (aminidohydrolase route)
Step 1 of 1: allantoicase (EC 3.5.3.4). Genes: alc (SAMN05192530_104188, A0A1H0HN08)
  allantoate + H2O = (S)-ureidoglycolate + urea [RHEA:11016]

Pathway: (S)-allantoin degradation (nitrogen metabolism) in Aureimonas jatrophae.
